Organism: Burkholderia vietnamiensis G4. Proteins placed by automatic annotation (unreviewed entries).

Sub-pathway: lipid IV(A) from (3R)-3-hydroxytetradecanoyl-[acyl-carrier-protein] and UDP-N-acetyl-alpha-D-glucosamine
Step 4 of 6: UDP-2,3-diacylglucosamine diphosphatase (EC 3.6.1.54). Genes: lpxH (Bcep1808_1984, A4JFD4)
  UDP-2-N,3-O-bis[(3R)-3-hydroxytetradecanoyl]-alpha-D-glucosamine + H2O = 2-N,3-O-bis[(3R)-3-hydroxytetradecanoyl]-alpha-D-glucosaminyl 1-phosphate + UMP + 2 H(+) [RHEA:25213]

Pathway: lipid IV(A) biosynthesis (glycolipid biosynthesis) in Burkholderia vietnamiensis G4.
